Solute transport > channels
Cardamine hirsuta, MapMan bin assignment (PLAZA 5.0)

Identifier: 24.3
Parent bin: Solute transport
Child terms with annotated genes: Solute transport > channels > MIP family (32); Solute transport > channels > anion channel (SLAC) (5); Solute transport > channels > anion channel (QUAC/ALMT) (13); Solute transport > channels > copper cation channel (COPT) (5); Solute transport > channels > magnesium cation transporter (MMgT) (1); Solute transport > channels > calcium-dependent anion channel (Ca-ClC) (1); Solute transport > channels > MCU calcium uniporter complex (7); Solute transport > channels > fluoride anion export channel (FEX) (1); Solute transport > channels > VIC superfamily (44); Solute transport > channels > CorA family (13); Solute transport > channels > AMT family (5); Solute transport > channels > mechanosensitive ion channel (MSL) (10); Solute transport > channels > mechanosensitive cation channel (MCA) (2); Solute transport > channels > calcium-permeable channel (OSCA) (17); Solute transport > channels > chloride anion channel (VCCN) (2); Solute transport > channels > ligand-gated cation channel (GLR) (21)

Solute transport > channels > MIP family (32):
- CARHR128470
- CARHR225790
- CARHR250200
- CARHR131680
- CARHR131690
- CARHR230740
- CARHR167100
- CARHR214940
- CARHR243380
- CARHR000730
- CARHR214950
- CARHR018420
- CARHR194760
- CARHR141230
- CARHR133790
- CARHR173920
- CARHR080610
- CARHR256270
- CARHR066200
- CARHR147510
- CARHR115430
- CARHR031240
- CARHR156080
- CARHR073740
- CARHR131280
- CARHR248520
- CARHR078220
- CARHR223950
- CARHR164760
- CARHR163320
- CARHR171770
- CARHR274340

Solute transport > channels > anion channel (SLAC) (5):
CARHR012780, CARHR049840, CARHR049860, CARHR189540, CARHR235670

Solute transport > channels > anion channel (QUAC/ALMT) (13):
- CARHR107630
- CARHR061400
- CARHR224710
- CARHR025980
- CARHR008320
- CARHR249410
- CARHR174980
- CARHR174910
- CARHR019040
- CARHR093800
- CARHR008310
- CARHR119740
- CARHR086230

Solute transport > channels > copper cation channel (COPT) (5):
CARHR132470 CARHR155490 CARHR192160 CARHR285580 CARHR285590

Solute transport > channels > magnesium cation transporter (MMgT) (1):
- CARHR210000

Solute transport > channels > calcium-dependent anion channel (Ca-ClC) (1):
- CARHR065990

Solute transport > channels > MCU calcium uniporter complex (7):
CARHR281070, CARHR239970, CARHR009550, CARHR245180, CARHR181780, CARHR054670, CARHR239960

Solute transport > channels > fluoride anion export channel (FEX) (1):
- CARHR136800

Solute transport > channels > VIC superfamily (44):
CARHR118540, CARHR121180, CARHR225090, CARHR141750, CARHR093050, CARHR001820, CARHR179760, CARHR251990, CARHR141710, CARHR258750, CARHR229090, CARHR268950, CARHR141740, CARHR268940, CARHR001110, CARHR117310, CARHR156730, CARHR238440, CARHR249330, CARHR240620, CARHR271720, CARHR141760, CARHR266160, CARHR197900, CARHR076860,
CARHR267530, CARHR238260, CARHR249800, CARHR215430, CARHR175420, CARHR115720, CARHR224910, CARHR184680, CARHR175540, CARHR141720, CARHR210350, CARHR175410, CARHR175430, CARHR240420, CARHR179740, CARHR016490, CARHR093040, CARHR198480, CARHR107710

Solute transport > channels > CorA family (13):
- CARHR073570
- CARHR138010
- CARHR095100
- CARHR029610
- CARHR236370
- CARHR278530
- CARHR203700
- CARHR145970
- CARHR190740
- CARHR016500
- CARHR102180
- CARHR203690
- CARHR169330

Solute transport > channels > AMT family (5):
CARHR056130, CARHR100380, CARHR132870, CARHR219140, CARHR236470

Solute transport > channels > mechanosensitive ion channel (MSL) (10):
- CARHR043690
- CARHR053820
- CARHR072100
- CARHR089750
- CARHR107320
- CARHR107330
- CARHR193380
- CARHR201050
- CARHR202800
- CARHR248350

Solute transport > channels > mechanosensitive cation channel (MCA) (2):
CARHR108170, CARHR244320

Solute transport > channels > calcium-permeable channel (OSCA) (17):
- CARHR253100
- CARHR010190
- CARHR012310
- CARHR164410
- CARHR222180
- CARHR010200
- CARHR062380
- CARHR031440
- CARHR097590
- CARHR228940
- CARHR244260
- CARHR029750
- CARHR049750
- CARHR075940
- CARHR251280
- CARHR228950
- CARHR283920

Solute transport > channels > chloride anion channel (VCCN) (2):
- CARHR171630
- CARHR141140

Solute transport > channels > ligand-gated cation channel (GLR) (21):
CARHR183790 CARHR117080 CARHR117130 CARHR117060 CARHR183770 CARHR035140 CARHR122410 CARHR122400 CARHR082170 CARHR293600 CARHR161060 CARHR126220 CARHR004670 CARHR122390 CARHR126210 CARHR243610 CARHR078240 CARHR239580 CARHR183780 CARHR122380 CARHR117100
